Pimregl1
Organism: Rattus norvegicus (translated from human by orthology)
Identifier: A0A8I6AIJ1

Regulation collected from pathway and interaction resources:
1. Uhmk1 (Serine/threonine-protein kinase Kist) activates Pimregl1 [HPRD, PhosphoSite, REACH, SIGNOR, iPTMnet; PMID 23419774]
2. Binding partners, no direction known: App [HINT, InnateDB; PMID 21244100, 21832049]; Ccndbp1 [HINT, IntAct; PMID 26871637, 25416956]; Cep70 [HINT, IntAct; PMID 26871637, 25416956]; Krt40 [HINT, IntAct; PMID 26871637, 25416956]; Trim27 [HINT, IntAct; PMID 26871637, 25416956]